# Secondary Metabolites: Trehalose Biosynthesis and Metabolism (SMP0445836)

Organism: Megasphaera elsdenii DSM 20460
Category: Metabolite Pathway / Metabolic
Propagated by homology from SMP0000984

## Reactions among these elements
1. α-D-Glucose <=> β-D-Glucose
2. α-D-glucose-1-phosphate + Adenosine triphosphate => ADP-glucose + Pyrophosphate; enzyme:  glucose-1-phosphate adenylyltransferase

## Compounds and other labels in the diagram
ADP-glucose; Amylose; Fructose 1,6-bisphosphate; Glycogen; Hydrogen Ion; Magnesium; Protein; Pyridoxal 5'-phosphate; α,α-trehalose; α-D-Glucose; α-D-glucose-1-phosphate; β-D-Glucose; β-D-Glucose 6-phosphate

## Description
Threhalose biosynthesis begins with an Alpha-D-glucose-1-phosphate interacting with an ATP through a glucose-1-phosphate adenylyltransferase resulting in the release of a pyrophosphate and an ADP-glucose. The latter compound interacts in a reversible reaction with an amylose through a glycogen synthase resulting in the release of an ADP and an amylose. Amylose then interacts in a reversible reaction with 1,4-α-glucan branching enzyme resulting in a glycogen Glycogen can also be produced by a reversible reaction with Amylose through a maltodextrin phosphorylase, releasing a phosphate and a glycogen. Glycogen is then transformed into trehalose through a glycogen debranching enzyme. Alpha Alpha Trehalose can be degraded by reacting with with a water molecule through a cytoplasmic trehalase resulting in the release of a Beta-D-glucose and an Alpha-D-glucose.phosphorylated resulting in a Beta-D-glucose 6-phosphate. This compound is phosphorylated and can then join glycolysis Alpha Alpha Trehalose can be degraded in the periplasmic space by reacting with with a water molecule through a periplasmic trehalase resulting in the release of a Beta-D-glucose and an Alpha-D-glucose. The beta-D-glucose can be transported into the cytosol through a PTS permease where it is phosphorylated resulting in a Beta-D-glucose 6-phosphate. This compound can then join glycolysis